# Propanoate metabolism - Rosa chinensis (China rose)
KEGG pathway rcn00640
Organism: Rosa chinensis (China rose) (Eukaryotes > Plants > Eudicots > Rose family)
The steps and any description are KEGG's general ones. This genome's genes are matched to them by orthology.
Class: Metabolism > Carbohydrate metabolism

[Malonate semialdehyde pathway, propanoyl-CoA => acetyl-CoA (module M00013, partly present)]
(1) Propanoyl-CoA <=> Propenoyl-CoA. Propanoyl-CoA + Oxygen <=> Propenoyl-CoA + Hydrogen peroxide (R12356, EC 1.3.3.6). Catalysed by acyl-CoA oxidase: 112178797, 112186191, 112187633, 112191485, 112192298, 112195067.
(2) Propenoyl-CoA <=> 3-Hydroxypropionyl-CoA. 3-Hydroxypropionyl-CoA <=> Propenoyl-CoA + H2O (R03045, EC 4.2.1.17). Catalysed by enoyl-CoA hydratase: 112200446.
(3) 3-Hydroxypropionyl-CoA => 3-Hydroxypropanoate. 3-Hydroxypropanoate + CoA <=> 3-Hydroxypropionyl-CoA + H2O (R03158, EC 3.1.2.4). Catalysed by 3-hydroxyisobutyryl-CoA hydrolase: 112163744, 112174355, 112174731, 112175684, 112181823, 112182142, 112182453, 112183027, 112187165, 112188929.
(4) 3-Hydroxypropanoate <=> 3-Oxopropanoate. 3-Hydroxypropanoate + NAD+ <=> 3-Oxopropanoate + NADH + H+ (R01608, EC 1.1.1.59). Catalysed by 3-hydroxyisobutyrate/3-hydroxypropionate dehydrogenase: 112166404.
(5) 3-Oxopropanoate => Acetyl-CoA. 3-Oxopropanoate + CoA + NAD+ <=> Acetyl-CoA + CO2 + NADH + H+ (R00705, EC 1.2.1.18, 1.2.1.27). Catalysed by malonate-semialdehyde dehydrogenase (acetylating) / methylmalonate-semialdehyde dehydrogenase: 112170514, 112172024, 112186885. Alternatively: 3-Oxopropanoate + CoA + NADP+ <=> Acetyl-CoA + CO2 + NADPH + H+ (R00706, EC 1.2.1.18). Catalysed by malonate-semialdehyde dehydrogenase (acetylating) / methylmalonate-semialdehyde dehydrogenase: 112170514, 112172024, 112186885.

[Further reactions]
* (2S,3R)-3-Hydroxybutane-1,2,3-tricarboxylate <=> Succinate. (2S,3R)-3-Hydroxybutane-1,2,3-tricarboxylate <=> Pyruvate + Succinate (R00409, EC 4.1.3.30). Catalysed by isocitrate/methylisocitrate lyase: 112190332.
* Propanoyl-CoA <=> Propionyladenylate. Propionyladenylate + CoA <=> AMP + Propanoyl-CoA (R00926, EC 6.2.1.1). Catalysed by acetyl-CoA synthetase: 112186315.
* Propionyladenylate <=> Propanoate. ATP + Propanoate <=> Diphosphate + Propionyladenylate (R01354, EC 6.2.1.1). Catalysed by acetyl-CoA synthetase: 112186315.
* Thiamin diphosphate + 2-Oxobutanoate => 2-(alpha-Hydroxypropyl)thiamine diphosphate. 2-Oxobutanoate + Thiamin diphosphate <=> 2-(alpha-Hydroxypropyl)thiamine diphosphate + CO2 (R10996, EC 1.2.4.4). Catalysed by 2-oxoisovalerate dehydrogenase E1 component subunit alpha: 112189691, 112189692; 2-oxoisovalerate dehydrogenase E1 component subunit beta: 112203450.
* 2-(alpha-Hydroxypropyl)thiamine diphosphate + Enzyme N6-(lipoyl)lysine <=> Enzyme N6-(S-propyldihydrolipoyl)lysine + Thiamin diphosphate (R10997, EC 1.2.4.4). Catalysed by 2-oxoisovalerate dehydrogenase E1 component subunit alpha: 112189691, 112189692; 2-oxoisovalerate dehydrogenase E1 component subunit beta: 112203450.
* Enzyme N6-(S-propyldihydrolipoyl)lysine => Enzyme N6-(dihydrolipoyl)lysine + Propanoyl-CoA. Propanoyl-CoA + Enzyme N6-(dihydrolipoyl)lysine <=> CoA + Enzyme N6-(S-propyldihydrolipoyl)lysine (R10998, EC 2.3.1.168). Catalysed by 2-oxoisovalerate dehydrogenase E2 component (dihydrolipoyl transacylase): 112198463.
* Enzyme N6-(dihydrolipoyl)lysine => Enzyme N6-(lipoyl)lysine. Enzyme N6-(dihydrolipoyl)lysine + NAD+ <=> Enzyme N6-(lipoyl)lysine + NADH + H+ (R07618, EC 1.8.1.4). Catalysed by dihydrolipoyl dehydrogenase: 112197861, 112200427.
* Acetyl-CoA => Malonyl-CoA. ATP + Acetyl-CoA + HCO3- <=> ADP + Orthophosphate + Malonyl-CoA (R00742, EC 6.4.1.2). Catalysed by acetyl-CoA carboxylase, biotin carboxylase subunit: 112199879; acetyl-CoA carboxylase carboxyl transferase subunit alpha: 112181469, 112192353; acetyl-CoA carboxylase biotin carboxyl carrier protein: 112189992; acetyl-CoA carboxylase / biotin carboxylase 1: 112176553.
* Malonyl-CoA => Acetyl-CoA. Malonyl-CoA <=> Acetyl-CoA + CO2 (R00233, EC 4.1.1.9). Catalysed by malonyl-CoA decarboxylase: 112168296.
* (S)-Methylmalonate semialdehyde => Propanoyl-CoA. (S)-Methylmalonate semialdehyde + CoA + NAD+ <=> Propanoyl-CoA + CO2 + NADH + H+ (R00935, EC 1.2.1.27). Catalysed by malonate-semialdehyde dehydrogenase (acetylating) / methylmalonate-semialdehyde dehydrogenase: 112170514, 112172024, 112186885.
* Succinate <=> Succinyl-CoA. GTP + Succinate + CoA <=> GDP + Orthophosphate + Succinyl-CoA (R00432, EC 6.2.1.4). Catalysed by succinyl-CoA synthetase alpha subunit: 112179947; succinyl-CoA synthetase beta subunit: 112169100.
* 2-Hydroxybutanoic acid <=> 2-Oxobutanoate. 2-Hydroxybutanoic acid + NAD+ <=> 2-Oxobutanoate + NADH + H+ (R01000, EC 1.1.1.27). Catalysed by L-lactate dehydrogenase: 112175321, 112199053, 112201064.
